# Pyrimidine metabolism - Metallumcola ferriviriculae
KEGG pathway dbc00240
Organism: Metallumcola ferriviriculae (Prokaryotes > Bacteria > Clostridia > Metallumcola)
Genes are placed on KEGG's reference pathway by orthology. The organism may not use every step.
Only part of this genome's gene assignments is listed here.
Class: Metabolism > Nucleotide metabolism

[Pyrimidine deoxyribonucleotide biosynthesis, UDP => dTTP (module M00938, partly present)]
1. UDP => dUDP. Reaction R02018.
2. dUDP <=> dUTP. ATP + dUDP <=> ADP + dUTP (R02331, EC 2.7.4.6). Catalysed by nucleoside-diphosphate kinase: ndk (MFMK1_000195).
3. dUTP => dUMP. dUTP + H2O <=> dUMP + Diphosphate (R02100, EC 3.6.1.23). Catalysed by dUTP diphosphatase: dut (MFMK1_002147).
4. dUMP => dTMP. 5,10-Methylenetetrahydrofolate + dUMP + NADPH + H+ <=> Tetrahydrofolate + dTMP + NADP+ (R06613, EC 2.1.1.148). Catalysed by thymidylate synthase (FAD): thyX (MFMK1_000146).
5. dTMP => dTDP. ATP + dTMP <=> ADP + dTDP (R02094, EC 2.7.4.9). Catalysed by dTMP kinase: tmk (MFMK1_000286).
6. dTDP <=> dTTP. ATP + dTDP <=> ADP + dTTP (R02093, EC 2.7.4.6). Catalysed by nucleoside-diphosphate kinase: ndk.

[Pyrimidine ribonucleotide biosynthesis, UMP => UDP/UTP,CDP/CTP (module M00052, partly present)]
1. UMP <=> UDP. ATP + UMP <=> ADP + UDP (R00158, EC 2.7.4.22). Catalysed by uridylate kinase: pyrH (MFMK1_002073).
2. UDP <=> UTP. ATP + UDP <=> ADP + UTP (R00156, EC 2.7.4.6). Catalysed by nucleoside-diphosphate kinase: ndk.
3. UTP => CTP. Reaction R00571 or R00573.
4. CTP <=> CDP. ATP + CDP <=> ADP + CTP (R00570, EC 2.7.4.6). Catalysed by nucleoside-diphosphate kinase: ndk.

[Further reactions]
- L-Glutamine => Carbamoyl phosphate. 2 ATP + L-Glutamine + HCO3- + H2O <=> 2 ADP + Orthophosphate + L-Glutamate + Carbamoyl phosphate (R00575, EC 6.3.5.5). Catalysed by carbamoyl-phosphate synthase large subunit: carB (MFMK1_000073), carB (MFMK1_001886); carbamoyl-phosphate synthase small subunit: carA (MFMK1_000074), carA (MFMK1_001885).
- Orotate + 5-Phospho-alpha-D-ribose 1-diphosphate <=> Orotidine 5'-phosphate. Orotidine 5'-phosphate + Diphosphate <=> Orotate + 5-Phospho-alpha-D-ribose 1-diphosphate (R01870, EC 2.4.2.10). Catalysed by orotate phosphoribosyltransferase: pyrE (MFMK1_001890).
- Orotidine 5'-phosphate => UMP. Orotidine 5'-phosphate <=> UMP + CO2 (R00965, EC 4.1.1.23). Catalysed by orotidine-5'-phosphate decarboxylase: pyrF (MFMK1_001889).
- Uracil => UMP. UMP + Diphosphate <=> Uracil + 5-Phospho-alpha-D-ribose 1-diphosphate (R00966, EC 2.4.2.9). Catalysed by uracil phosphoribosyltransferase: upp (MFMK1_000614); pyrimidine operon attenuation protein / uracil phosphoribosyltransferase: pyrR (MFMK1_001881).
- UMP => Uridine. UMP + H2O <=> Uridine + Orthophosphate (R00963, EC 3.1.3.5). Catalysed by 5'/3'-nucleotidase: surE (MFMK1_002275).
- dUMP => dUDP. ATP + dUMP <=> ADP + dUDP (R02098, EC 2.7.4.9). Catalysed by dTMP kinase: tmk.
- dUMP => Deoxyuridine. dUMP + H2O <=> Deoxyuridine + Orthophosphate (R02102, EC 3.1.3.5). Catalysed by 5'/3'-nucleotidase: surE.
- dTMP => Thymidine. dTMP + H2O <=> Thymidine + Orthophosphate (R01569, EC 3.1.3.5). Catalysed by 5'/3'-nucleotidase: surE.
- UTP => dUTP. UTP + Formate <=> dUTP + CO2 + H2O (R11635, EC 1.1.98.6). Catalysed by ribonucleoside-triphosphate reductase (formate): nrdD (MFMK1_001836).
- CMP => Cytidine. CMP + H2O <=> Cytidine + Orthophosphate (R00511, EC 3.1.3.5). Catalysed by 5'/3'-nucleotidase: surE.
- CMP <=> CDP. ATP + CMP <=> ADP + CDP (R00512, EC 2.7.4.25). Catalysed by CMP/dCMP kinase: cmk (MFMK1_002813).
- dCDP <=> dCTP. ATP + dCDP <=> ADP + dCTP (R02326, EC 2.7.4.6). Catalysed by nucleoside-diphosphate kinase: ndk.
- dCMP => Deoxycytidine. dCMP + H2O <=> Deoxycytidine + Orthophosphate (R01664, EC 3.1.3.5). Catalysed by 5'/3'-nucleotidase: surE.
- dCMP <=> dCDP. ATP + dCMP <=> ADP + dCDP (R01665, EC 2.7.4.25). Catalysed by CMP/dCMP kinase: cmk.
- 2'-Deoxy-5-hydroxymethylcytidine-5'-diphosphate => 2'-Deoxy-5-hydroxymethylcytidine-5'-triphosphate. 2'-Deoxy-5-hydroxymethylcytidine-5'-diphosphate + ATP <=> 2'-Deoxy-5-hydroxymethylcytidine-5'-triphosphate + ADP (R00139, EC 2.7.4.6). Catalysed by nucleoside-diphosphate kinase: ndk.
- Deoxycytidine => Deoxyuridine. Deoxycytidine + H2O <=> Deoxyuridine + Ammonia (R02485, EC 3.5.4.5). Catalysed by cytidine deaminase: MFMK1_001089.
- Cytidine => Uridine. Cytidine + H2O <=> Uridine + Ammonia (R01878, EC 3.5.4.5). Catalysed by cytidine deaminase: MFMK1_001089.
- CTP => dCTP. CTP + Formate <=> dCTP + CO2 + H2O (R11636, EC 1.1.98.6). Catalysed by ribonucleoside-triphosphate reductase (formate): nrdD.
- 3'-UMP => Uridine. 3'-UMP + H2O <=> Uridine + Orthophosphate (R01877, EC 3.1.3.6). Catalysed by 5'/3'-nucleotidase: surE.
- 3'-CMP => Cytidine. 3'-CMP + H2O <=> Cytidine + Orthophosphate (R02370, EC 3.1.3.6). Catalysed by 5'/3'-nucleotidase: surE.
